Organism: Trochodendron aralioides
Source: MapMan bin assignment (PLAZA 5.0)

NADH dehydrogenase complex (61):
TAR374G0437, TAR374G1528, TAR381G0318, TAR624G0209, TAR376G0683, TAR622G1295, TAR633G1838, TAR633G2153, TAR633G1540, TAR622G1303, TAR628G0686, TAR629G1392, TAR362G0697, TAR629G2520, TAR376G0081, TAR629G2231, TAR383G0493, TAR622G0784, TAR633G2342, TAR628G0274, TAR629G0765, TAR365G0183, TAR625G0384, TAR371G0608, TAR723G0001,
TAR295G0002, TAR381G0335, TAR629G1917, TAR371G0638, TAR622G0582, TAR381G1678, TAR371G0371, TAR374G1478, TAR627G0003, TAR376G1175, TAR625G0183, TAR623G0603, TAR629G0127, TAR376G0297, TAR628G1233, TAR362G0867, TAR365G0186, TAR362G0351, TAR624G0653, TAR636G0935, TAR374G1237, TAR626G0394, TAR375G0162, TAR370G0003, TAR633G0561,
TAR636G0841, TAR365G0553, TAR362G0142, TAR626G1073, TAR374G1281, TAR375G0743, TAR381G1316, TAR636G0624, TAR628G1405, TAR628G0516, TAR718G0005

Alternative NAD(P)H dehydrogenase activities (10):
TAR369G0623, TAR374G0253, TAR375G0635, TAR376G0453, TAR381G0727, TAR624G1069, TAR626G0424, TAR627G0173, TAR629G3479, TAR636G1530

Cytochrome c reductase complex (25):
TAR633G1678, TAR626G0665, TAR636G3252, TAR381G0439, TAR633G1173, TAR636G0318, TAR371G0123, TAR374G0737, TAR371G0309, TAR369G0939, TAR371G0606, TAR383G0031, TAR625G1245, TAR623G0741, TAR626G0748, TAR633G0676, TAR629G1348, TAR629G3361, TAR625G0096, TAR636G2301, TAR369G0568, TAR629G1991, TAR636G3345, TAR628G1659, TAR622G1177

Cytochrome c (10):
TAR371G0473, TAR381G0592, TAR383G0409, TAR623G0191, TAR623G0396, TAR624G1072, TAR624G1082, TAR625G1253, TAR628G0012, TAR636G0897

Cytochrome c oxidase complex (28):
TAR362G0726, TAR369G0988, TAR375G0429, TAR376G0898, TAR381G0631, TAR381G1566, TAR383G0069, TAR623G0172, TAR623G1160, TAR625G0315, TAR625G0657, TAR626G0898, TAR626G1354, TAR626G1654, TAR626G1799, TAR628G0421, TAR628G0934, TAR628G1120, TAR628G1286, TAR628G1367, TAR629G0728, TAR629G2863, TAR629G3342, TAR633G2781, TAR636G0672,
TAR636G2101, TAR636G3224, TAR684G0004

ATP synthase complex (30):
TAR633G2347, TAR629G1306, TAR629G0740, TAR374G0254, TAR624G0520, TAR383G0125, TAR629G3075, TAR369G0439, TAR626G1381, TAR636G2028, TAR636G3041, TAR629G2191, TAR626G1506, TAR626G0293, TAR375G0034, TAR633G1993, TAR424G0002, TAR383G0992, TAR374G0958, TAR628G1566, TAR622G0773, TAR022G0003, TAR633G1639, TAR375G0865, TAR633G2137,
TAR633G1180, TAR633G0306, TAR636G2783, TAR629G3155, TAR477G0001

MapMan bin: Cellular respiration > oxidative phosphorylation
Identifier: 2.4
Parent bin: Cellular respiration
Child terms with annotated genes: Cellular respiration > oxidative phosphorylation > NADH dehydrogenase complex (61); Cellular respiration > oxidative phosphorylation > alternative NAD(P)H dehydrogenase activities (10); Cellular respiration > oxidative phosphorylation > cytochrome c reductase complex (25); Cellular respiration > oxidative phosphorylation > cytochrome c (10); Cellular respiration > oxidative phosphorylation > cytochrome c oxidase complex (28); Cellular respiration > oxidative phosphorylation > ATP synthase complex (30)
